Coenzyme A biosynthesis in Kaistella haifensis DSM 19056

Class: Cofactor biosynthesis. Proteins placed by automatic annotation (unreviewed entries).

Sub-pathway: CoA from (R)-pantothenate
Step 1 of 5: pantothenate kinase (EC 2.7.1.33). Genes: coaX (AP75_01750, A0A246BC31)
  (R)-pantothenate + ATP = (R)-4'-phosphopantothenate + ADP + H(+) [RHEA:16373]
Step 3 of 5: phosphopantothenoylcysteine decarboxylase (EC 4.1.1.36); phosphopantothenate--cysteine ligase (CTP) (EC 6.3.2.5). Genes: coaBC (AP75_01400, A0A246BCR6)
  N-[(R)-4-phosphopantothenoyl]-L-cysteine + H(+) = (R)-4'-phosphopantetheine + CO2 [RHEA:16793]
  (R)-4'-phosphopantothenate + L-cysteine + CTP = N-[(R)-4-phosphopantothenoyl]-L-cysteine + CMP + diphosphate + H(+) [RHEA:19397]
Step 4 of 5: pantetheine-phosphate adenylyltransferase (EC 2.7.7.3). Genes: coaD (AP75_00460, A0A246BCR5)
  (R)-4'-phosphopantetheine + ATP + H(+) = 3'-dephospho-CoA + diphosphate [RHEA:19801]
Step 5 of 5: dephospho-CoA kinase (EC 2.7.1.24). Genes: coaE (AP75_00515, A0A246BCS5)
  3'-dephospho-CoA + ATP = ADP + CoA + H(+) [RHEA:18245]
